Organism: Allotamlana fucoidanivorans. Proteins placed by automatic annotation (unreviewed entries).

Sub-pathway: L-homocysteine from S-adenosyl-L-homocysteine
Step 1 of 1: adenosylhomocysteinase (EC 3.13.2.1). Genes: ahcY (FGF67_09160, A0A5C4SKP9)
  S-adenosyl-L-homocysteine + H2O = L-homocysteine + adenosine [RHEA:21708]

Pathway: L-homocysteine biosynthesis (amino-acid biosynthesis) in Allotamlana fucoidanivorans.
